MapMan bin: Cell wall organisation > hemicellulose > xyloglucan > biosynthesis > 1,2-alpha-fucosyltransferase (FUT)
Species: Setaria viridis
Database: MapMan bin assignment (PLAZA 5.0)
Identifier: 21.2.1.1.4
Parent bin: Cell wall organisation > hemicellulose > xyloglucan > biosynthesis

Genes assigned to this bin (21):
LOC117839227, LOC117839233, LOC117839247, LOC117843130, LOC117843366, LOC117844679, LOC117846063, LOC117846198, LOC117853278, LOC117853289, LOC117853309, LOC117853325, LOC117853777, LOC117853965, LOC117853972, LOC117854238, LOC117858914, LOC117858924, LOC117863403, LOC117863404, LOC117865057
